Galactose metabolism in Roseospirillum parvum

Class: Carbohydrate metabolism. Proteins placed by automatic annotation (unreviewed entries).

Member: UDP-glucose 4-epimerase (EC 5.1.3.2). Genes: SAMN05421742_101114 (A0A1G7TV81)
  UDP-alpha-D-glucose = UDP-alpha-D-galactose [RHEA:22168]
